phaeogem Chrysoparadoxa australica: UMP biosynthesis III
Organism: Chrysoparadoxa australica
6 reactions and 23 genes.

reaction | equation | compartment | EC | gene rule | PMID
Carbon-dioxide:L-glutamine amido-ligase (ADP-forming, | 2 ATP + L-glutamine + hydrogencarbonate + H2O → L-glutamate + carbamoyl phosphate + 2 ADP + phosphate + 2 H+ | cytosol | - | (C_australica_Contig_358_17_3 and C_australica_Contig_1541_1_7) or (C_australica_Contig_918_1_6) or (C_australica_Contig_592_3_39) or (C_australica_Contig_3092_1_1) or (C_australica_Contig_358_17_3) or (C_australica_Contig_16329_1_1 and C_australica_Contig_3092_1_1) or (C_australica_Contig_918_1_6 and C_australica_Contig_16329_1_1 and C_australica_Contig_3092_1_1) or (C_australica_Contig_17551_1_1 and C_australica_Contig_4585_1_1) | -
Carbamoyl-phosphate:L-aspartate carbamoyltransferase | L-aspartate + carbamoyl phosphate ⇌ phosphate + H+ + N-carbamoyl-L-aspartate | cytosol | - | (C_australica_Contig_579_4_2 and C_australica_Contig_17551_1_1 and C_australica_Contig_4585_1_1) or (C_australica_Contig_592_3_39) or (C_australica_Contig_918_1_6 and C_australica_Contig_16329_1_1 and C_australica_Contig_3092_1_1) or (C_australica_Contig_918_1_6) or (C_australica_Contig_17551_1_1 and C_australica_Contig_4585_1_1) or (C_australica_Contig_16329_1_1 and C_australica_Contig_3092_1_1) | -
(S)-Dihydroorotate amidohydrolase | (S)-dihydroorotate + H2O ⇌ H+ + N-carbamoyl-L-aspartate | cytosol | - | (C_australica_Contig_592_3_39) or (C_australica_Contig_918_1_6) or (C_australica_Contig_7636_2_1 and C_australica_Contig_21504_1_1) or (C_australica_Contig_9152_1_1 and C_australica_Contig_4987_1_1) or (C_australica_Contig_17330_1_1) or (C_australica_Contig_918_1_6 and C_australica_Contig_16329_1_1 and C_australica_Contig_3092_1_1) or (C_australica_Contig_16329_1_1 and C_australica_Contig_3092_1_1) or (C_australica_Contig_17551_1_1 and C_australica_Contig_4585_1_1) or (C_australica_Contig_464_10_24) or (C_australica_Contig_9940_1_1) or (C_australica_Contig_7773_1_1) or (C_australica_Contig_949_7_2) | -
Orotidine-5'-phosphate:pyrophosphate phosphoribosyltransferase | orotidine 5'-phosphate + diphosphate ⇌ 5-phospho-α-D-ribose 1-diphosphate + orotate | cytosol | - | C_australica_Contig_7458_1_1 | -
(S)-Dihydroorotate:(acceptor) oxidoreductase | (S)-dihydroorotate + NAD+ → H+ + orotate + NADH | cytosol | - | C_australica_Contig_2086_3_1 | -
Orotidine-5'-phosphate carboxy-lyase | H+ + orotidine 5'-phosphate → CO2 + UMP | cytosol | - | (C_australica_Contig_15264_1_1) or (C_australica_Contig_15455_1_1) or (C_australica_Contig_17648_1_1) | -